Paraburkholderia_fungorum_MAG_07__testmultiplegenomes_RAST_fbamodel_SEED_model (TheMEMOLab/SalmonMicrobialGenomeAtlas_SMGA): Citrate cycle (TCA cycle)
Organism: Paraburkholderia fungorum
12 reactions and 21 genes.
The model file names no subsystems; reactions are grouped by the subsystem or pathway that their identifiers have in BiGG, VMH, KEGG or MetaCyc, so a group may be only a fragment of its pathway.

- ATP + Pyruvate + H2CO3 <=> ADP + Phosphate + Oxaloacetate + H+ in the cytosol_0. Pyruvate:carbon-dioxide ligase (ADP-forming) (EC 6.4.1.1), encoded by Paraburkholderia_fungorum_MAG_07__testmultiplegenomes.RAST.CDS.5028 or Paraburkholderia_fungorum_MAG_07__testmultiplegenomes.RAST.CDS.5397.
- NAD + L-Malate <=> NADH + Oxaloacetate + H+ in the cytosol_0. (S)-malate:NAD+ oxidoreductase (EC 1.1.1.299, 1.1.1.37), encoded by Paraburkholderia_fungorum_MAG_07__testmultiplegenomes.RAST.CDS.2048 or Paraburkholderia_fungorum_MAG_07__testmultiplegenomes.RAST.CDS.3640 or Paraburkholderia_fungorum_MAG_07__testmultiplegenomes.RAST.CDS.2294.
- H2O + Acetyl-CoA + Oxaloacetate => CoA + H+ + Citrate in the cytosol_0. acetyl CoA oxaloacetate C acetyltransferase thioester hydrolysing (EC 2.3.3.1, 2.3.3.16, 2.3.3.3), encoded by Paraburkholderia_fungorum_MAG_07__testmultiplegenomes.RAST.CDS.4950 or Paraburkholderia_fungorum_MAG_07__testmultiplegenomes.RAST.CDS.2252 or Paraburkholderia_fungorum_MAG_07__testmultiplegenomes.RAST.CDS.2301 or Paraburkholderia_fungorum_MAG_07__testmultiplegenomes.RAST.CDS.7010 or Paraburkholderia_fungorum_MAG_07__testmultiplegenomes.RAST.CDS.3911.
- Citrate <=> H2O + cis-Aconitate in the cytosol_0. citrate hydro lyase cis aconitate forming (EC 4.2.1.3, 4.2.1.4), encoded by Paraburkholderia_fungorum_MAG_07__testmultiplegenomes.RAST.CDS.1258 or Paraburkholderia_fungorum_MAG_07__testmultiplegenomes.RAST.CDS.9435.
- Isocitrate <=> H2O + cis-Aconitate in the cytosol_0. isocitrate hydro lyase cis aconitate forming (EC 4.2.1.3), encoded by Paraburkholderia_fungorum_MAG_07__testmultiplegenomes.RAST.CDS.9435 or Paraburkholderia_fungorum_MAG_07__testmultiplegenomes.RAST.CDS.1258.
- ATP + CoA + Succinate <=> ADP + Phosphate + Succinyl-CoA in the cytosol_0. Succinate:CoA ligase (ADP-forming) (EC 6.2.1.5), encoded by Paraburkholderia_fungorum_MAG_07__testmultiplegenomes.RAST.CDS.6422 and Paraburkholderia_fungorum_MAG_07__testmultiplegenomes.RAST.CDS.6421.
- Succinyl-CoA + Dihydrolipoamide <=> CoA + S-Succinyldihydrolipoamide in the cytosol_0. succinyl-CoA:enzyme N6-(dihydrolipoyl)lysine S-succinyltransferase (EC 2.3.1.61), encoded by Paraburkholderia_fungorum_MAG_07__testmultiplegenomes.RAST.CDS.1656.
- Lipoamide + 3-Carboxy-1-hydroxypropyl-ThPP <=> TPP + S-Succinyldihydrolipoamide in the cytosol_0. 3-Carboxy-1-hydroxypropyl-ThPP:lipoamde (EC 1.2.4.2), encoded by Paraburkholderia_fungorum_MAG_07__testmultiplegenomes.RAST.CDS.1657.
- 2-Oxoglutarate + TPP + H+ => CO2 + 3-Carboxy-1-hydroxypropyl-ThPP in the cytosol_0. 2-Oxoglutarate:Thiamin diphosphate 2-oxidoreductase(decarboxylating (EC 1.2.4.2), encoded by Paraburkholderia_fungorum_MAG_07__testmultiplegenomes.RAST.CDS.1657.
- L-Malate <=> H2O + Fumarate in the cytosol_0. S malate hydro lyase fumarate forming (EC 4.2.1.2), encoded by (Paraburkholderia_fungorum_MAG_07__testmultiplegenomes.RAST.CDS.6746 or Paraburkholderia_fungorum_MAG_07__testmultiplegenomes.RAST.CDS.2250) or Paraburkholderia_fungorum_MAG_07__testmultiplegenomes.RAST.CDS.786.
- NADP + Isocitrate <=> NADPH + H+ + Oxalosuccinate in the cytosol_0. Isocitrate:NADP+ oxidoreductase (decarboxylating) (EC 1.1.1.42), encoded by Paraburkholderia_fungorum_MAG_07__testmultiplegenomes.RAST.CDS.4994 or Paraburkholderia_fungorum_MAG_07__testmultiplegenomes.RAST.CDS.7031.
- H+ + Oxalosuccinate => CO2 + 2-Oxoglutarate in the cytosol_0. oxalosuccinate carboxy lyase 2 oxoglutarate forming (EC 1.1.1.42, 4.1.1.-), encoded by Paraburkholderia_fungorum_MAG_07__testmultiplegenomes.RAST.CDS.7031 or Paraburkholderia_fungorum_MAG_07__testmultiplegenomes.RAST.CDS.4994.

Genes: Paraburkholderia_fungorum_MAG_07__testmultiplegenomes.RAST.CDS.7031, Paraburkholderia_fungorum_MAG_07__testmultiplegenomes.RAST.CDS.4994, Paraburkholderia_fungorum_MAG_07__testmultiplegenomes.RAST.CDS.1657, Paraburkholderia_fungorum_MAG_07__testmultiplegenomes.RAST.CDS.5028, Paraburkholderia_fungorum_MAG_07__testmultiplegenomes.RAST.CDS.5397, Paraburkholderia_fungorum_MAG_07__testmultiplegenomes.RAST.CDS.1656, Paraburkholderia_fungorum_MAG_07__testmultiplegenomes.RAST.CDS.2048, Paraburkholderia_fungorum_MAG_07__testmultiplegenomes.RAST.CDS.3640, Paraburkholderia_fungorum_MAG_07__testmultiplegenomes.RAST.CDS.2294, Paraburkholderia_fungorum_MAG_07__testmultiplegenomes.RAST.CDS.6422, Paraburkholderia_fungorum_MAG_07__testmultiplegenomes.RAST.CDS.6421, Paraburkholderia_fungorum_MAG_07__testmultiplegenomes.RAST.CDS.6746, Paraburkholderia_fungorum_MAG_07__testmultiplegenomes.RAST.CDS.2250, Paraburkholderia_fungorum_MAG_07__testmultiplegenomes.RAST.CDS.786, Paraburkholderia_fungorum_MAG_07__testmultiplegenomes.RAST.CDS.9435, Paraburkholderia_fungorum_MAG_07__testmultiplegenomes.RAST.CDS.1258, Paraburkholderia_fungorum_MAG_07__testmultiplegenomes.RAST.CDS.4950, Paraburkholderia_fungorum_MAG_07__testmultiplegenomes.RAST.CDS.2252, Paraburkholderia_fungorum_MAG_07__testmultiplegenomes.RAST.CDS.2301, Paraburkholderia_fungorum_MAG_07__testmultiplegenomes.RAST.CDS.7010, Paraburkholderia_fungorum_MAG_07__testmultiplegenomes.RAST.CDS.3911